Organism: Calamus simplicifolius
Source: MapMan bin assignment (PLAZA 5.0)

Genes assigned to this bin (1):
- CALSI_Maker00016646

MapMan bin: Cell cycle organisation > mitosis and meiosis > meiotic recombination > meiotic crossover > class I interference-sensitive crossover pathway > accessory protein (BVF1)
Identifier: 13.3.5.5.1.9
Parent bin: Cell cycle organisation > mitosis and meiosis > meiotic recombination > meiotic crossover > class I interference-sensitive crossover pathway
